# Glycerolipid metabolism - Vibrio alfacsensis
KEGG pathway vaf00561
Organism: Vibrio alfacsensis (Prokaryotes > Bacteria > other Gammaproteobacteria > Vibrio)
Projected from a reference pathway through KEGG orthologs, so not all of it need apply to this organism.
Class: Metabolism > Lipid metabolism

## Reactions
- sn-Glycerol 3-phosphate => 1-Acyl-sn-glycerol 3-phosphate. sn-Glycerol 3-phosphate + Acyl-CoA <=> 1-Acyl-sn-glycerol 3-phosphate + CoA (R00851, EC 2.3.1.15). Catalysed by glycerol-3-phosphate O-acyltransferase: plsB (D1115_00610).
- 1-Acyl-sn-glycerol 3-phosphate => Phosphatidate. Phosphatidate + CoA <=> 1-Acyl-sn-glycerol 3-phosphate + Acyl-CoA (R02241, EC 2.3.1.51). Catalysed by 1-acyl-sn-glycerol-3-phosphate acyltransferase: D1115_02160.
- Glycerol => sn-Glycerol 3-phosphate. ATP + Glycerol <=> ADP + sn-Glycerol 3-phosphate (R00847, EC 2.7.1.30). Catalysed by glycerol kinase: glpK (D1115_03570).
- Acyl phosphate + sn-Glycerol 3-phosphate => 1-Acyl-sn-glycerol 3-phosphate. Acyl phosphate + sn-Glycerol 3-phosphate <=> 1-Acyl-sn-glycerol 3-phosphate + Orthophosphate (R12241, EC 2.3.1.275). Catalysed by acyl phosphate:glycerol-3-phosphate acyltransferase: plsY (D1115_13280).
- 1,2-Diacyl-sn-glycerol => Phosphatidate. ATP + 1,2-Diacyl-sn-glycerol <=> ADP + Phosphatidate (R02240, EC 2.7.1.107). Catalysed by diacylglycerol kinase (ATP): D1115_14275.
- Digalactosyl-diacylglycerol => 1,2-Diacyl-3-beta-D-galactosyl-sn-glycerol. Digalactosyl-diacylglycerol + H2O <=> 1,2-Diacyl-3-beta-D-galactosyl-sn-glycerol + D-Galactose (R04470, EC 3.2.1.22). Catalysed by alpha-galactosidase: D1115_06065, D1115_09850.
- D-Glycerate => 2-Phospho-D-glycerate. D-Glycerate + ATP <=> 2-Phospho-D-glycerate + ADP (R08572, EC 2.7.1.165). Catalysed by glycerate 2-kinase: D1115_03155.
- Acyl-[acyl-carrier protein] => Acyl phosphate. Acyl-[acyl-carrier protein] + Orthophosphate <=> Acyl phosphate + Acyl-carrier protein (R12240, EC 2.3.1.274). Catalysed by phosphate acyltransferase: plsX (D1115_10050).
